Pathway: Polyketide sugar unit biosynthesis - Kalymmatonema gypsitolerans
KEGG pathway scys00523
Organism: Kalymmatonema gypsitolerans (Prokaryotes > Bacteria > Cyanobacteriota > Kalymmatonema)
Derived from the reference map by orthology, which does not show that the pathway is active here.
Class: Metabolism > Metabolism of terpenoids and polyketides

dTDP-L-Rha biosynthesis, Glc-1P => dTDP-L-Rha (module M00793, complete in this genome):
1) D-Glucose 1-phosphate => dTDP-glucose. dTTP + D-Glucose 1-phosphate <=> Diphosphate + dTDP-glucose (R02328, EC 2.7.7.24). Catalysed by glucose-1-phosphate thymidylyltransferase: rfbA_1 (NIES4073_33470), rfbA_2 (NIES4073_34790), rfbA_3 (NIES4073_70320).
2) dTDP-glucose => dTDP-4-oxo-6-deoxy-D-glucose. dTDP-glucose <=> dTDP-4-oxo-6-deoxy-D-glucose + H2O (R06513, EC 4.2.1.46). Catalysed by dTDP-glucose 4,6-dehydratase: NIES4073_33480, NIES4073_34800.
3) dTDP-4-oxo-6-deoxy-D-glucose <=> dTDP-4-dehydro-beta-L-rhamnose (R06514, EC 5.1.3.13). Catalysed by dTDP-4-dehydrorhamnose 3,5-epimerase: NIES4073_29030, NIES4073_33460, NIES4073_34780, NIES4073_50060.
4) dTDP-4-dehydro-beta-L-rhamnose => dTDP-L-rhamnose. dTDP-L-rhamnose + NADP+ <=> dTDP-4-dehydro-beta-L-rhamnose + NADPH + H+ (R02777, EC 1.1.1.133). Catalysed by dTDP-4-dehydrorhamnose reductase: NIES4073_33450, rfbD (NIES4073_34770), NIES4073_38090, NIES4073_53370.

Compounds on the reference map, across all species:
D-Glucose 1-phosphate; dTDP-4-dehydro-beta-L-rhamnose; dTDP-glucose; dTDP-6-deoxy-beta-L-talose; dTDP-L-rhamnose; dTDP-4-amino-4,6-dideoxy-D-glucose; dTDP-D-glucuronate; dTDP-3,4-dioxo-2,6-dideoxy-D-glucose; dTDP-D-fucose; dTDP-4-dimethylamino-4,6-dideoxy-5-C-methyl-D-allose; dTDP-4-oxo-5-C-methyl-L-rhamnose; dTDP-4-amino-4,6-dideoxy-5-C-methyl-D-allose; dTDP-4-oxo-6-deoxy-D-glucose; dTDP-3-oxo-6-deoxy-D-glucose; dTDP-3-oxo-4,6-dideoxy-D-glucose; dTDP-3-amino-3,4,6-trideoxy-D-glucose; dTDP-D-desosamine; dTDP-6-deoxy-D-allose; dTDP-3-methyl-4-oxo-2,6-dideoxy-L-allose; dTDP-L-mycarose; Maltol; dTDP-L-megosamine; dTDP-L-olivose; dTDP-L-oleandrose; dTDP-4-oxo-2,6-dideoxy-D-glucose; dTDP-3-amino-3,6-dideoxy-D-glucose; dTDP-4-oxo-6-deoxy-D-allose; dTDP-4-oxo-2,6-dideoxy-L-mannose; dTDP-4-oxo-2,6-dideoxy-D-allose; dTDP-D-mycaminose; dTDP-3-amino-2,3,6-trideoxy-4-keto-D-glucose; dTDP-5-dimethyl-L-lyxose; dTDP-3-oxo-2,6-dideoxy-D-glucose; dTDP-2,6-dideoxy-D-kanosamine; dTDP-D-angolosamine; dTDP-4-oxo-2,3,6-trideoxy-D-glucose; dTDP-4-amino-2,3,4,6-tetradeoxy-D-glucose; dTDP-D-forosamine; dTDP-3-methyl-4-oxo-2,6-dideoxy-D-glucose; dTDP-3-amino-3,6-dideoxy-alpha-D-galactopyranose; dTDP-3-dimethylamino-3,6-dideoxy-alpha-D-galactopyranose; dTDP-3-dehydro-6-deoxy-alpha-D-galactopyranose; dTDP-3-acetamido-3,6-dideoxy-alpha-D-galactopyranose; dTDP-alpha-D-fucofuranose; dTDP-3-O-methyl-4-oxo-2,6-dideoxy-L-mannose; dTDP-3-N,N-dimethylamino-2,3,6-trideoxy-4-keto-D-glucose; dTDP-3-N,N-dimethylamino-4-oxo-2,3,6-trideoxy-L-allose; dTDP-4-hydroxyamino-4,6-dideoxy-alpha-D-glucose; dTDP-4-deoxy-4-thio-alpha-D-digitoxose; dTDP-3-O-methyl-beta-L-rhamnose; dTDP-4-oxo-alpha-D-xylose; dTDP-4-oxo-2-deoxy-alpha-D-pentos-2-ene; dTDP-4-oxo-2-deoxy-beta-L-xylose; dTDP-4-amino-2,4-dideoxy-beta-L-xylose; dTDP-4-methylamino-2,4-dideoxy-beta-L-xylose; dTDP-4-ethylamino-3-O-methyl-2,4-dideoxy-L-threo-pentopyranose; dTDP-3-methyl-4-oxo-alpha-D-ribopyranose; dTDP-madurosamine

Modules complete in this genome:
  dTDP-L-Rha biosynthesis, Glc-1P => dTDP-L-Rha (M00793)

Related pathways:
  Novobiocin biosynthesis; Staurosporine biosynthesis; Amino sugar and nucleotide sugar metabolism; Streptomycin biosynthesis
